EMBL GEMs Steroidobacter denitrificans DSM 18526: Arginine and proline metabolism
Organism: Steroidobacter denitrificans DSM 18526
26 reactions and 21 genes.
The model file names no subsystems; reactions are grouped by the subsystem or pathway that their identifiers have in BiGG, VMH, KEGG or MetaCyc, so a group may be only a fragment of its pathway.

- N-Acetyl-L-glutamate + ATP => N-Acetyl-L-glutamyl 5-phosphate + ADP in the cytosol. Acetylglutamate kinase (EC 2.7.2.8), encoded by WP_066922143.1.
- N-Acetyl-L-glutamate 5-semialdehyde + NADP+ + Phosphate <=> N-Acetyl-L-glutamyl 5-phosphate + H+ + NADPH in the cytosol. N-acetyl-g-glutamyl-phosphate reductase (EC 1.2.1.38), encoded by WP_066922138.1.
- N2-Acetyl-L-ornithine + 2-Oxoglutarate <=> N-Acetyl-L-glutamate 5-semialdehyde + L-Glutamate in the cytosol. Acetylornithine transaminase (EC 2.6.1.11), encoded by WP_066922139.1.
- ATP + L-Glutamate => ADP + L-Glutamate 5-phosphate in the cytosol. Glutamate 5-kinase (EC 2.7.2.11), encoded by WP_066918351.1.
- L-Glutamate 5-phosphate + H+ + NADPH => L-Glutamate 5-semialdehyde + NADP+ + Phosphate in the cytosol. Glutamate-5-semialdehyde dehydrogenase (EC 1.2.1.41), encoded by WP_066918355.1.
- L-Glutamate 5-semialdehyde => 1-Pyrroline-5-carboxylate + H+ + H2O in the cytosol. L-glutamate 5-semialdehyde dehydratase (spontaneous), spontaneous (no gene).
- 1-Pyrroline-5-carboxylate + 2 H2O + NAD+ => L-Glutamate + H+ + NADH in the cytosol. 1-pyrroline-5-carboxylate dehydrogenase (EC 1.5.1.12), encoded by WP_083536806.1.
- 1-Pyrroline-5-carboxylate + 2 H+ + NADPH => NADP+ + L-Proline in the cytosol. Pyrroline-5-carboxylate reductase (EC 1.5.1.2), encoded by WP_066922652.1.
- FAD + L-Proline => 1-Pyrroline-5-carboxylate + FADH2 + H+ in the cytosol. Proline dehydrogenase (EC 1.5.99.8), encoded by WP_083536806.1.
- S-Adenosyl-L-methionine + H+ => S-Adenosylmethioninamine + CO2 in the cytosol. Adenosylmethionine decarboxylase (EC 4.1.1.50), no gene assigned.
- S-Adenosylmethioninamine + Putrescine => 5-Methylthioadenosine + H+ + Spermidine in the cytosol. Spermidine synthase (EC 2.5.1.16), no gene assigned.
- 5-Methylthioadenosine + Phosphate => Adenine + 5-Methylthio-5-deoxy-D-ribose 1-phosphate in the cytosol. 5  methylthioadenosine phosphorylase (EC 2.4.2.28), encoded by WP_066923091.1.
- 5-Methylthio-5-deoxy-D-ribose 1-phosphate <=> 5-Methylthio-5-deoxy-D-ribulose 1-phosphate in the cytosol. 5-methylthioribose-1-phosphate isomerase (EC 5.3.1.23), encoded by WP_066920419.1.
- 5-Methylthio-5-deoxy-D-ribulose 1-phosphate => H2O + 2,3-diketo-5-methylthio-1-phosphopentane in the cytosol. 5-Methylthio-5-deoxy-D-ribulose 1-phosphate dehydratase (EC 4.2.1.109), no gene assigned.
- 3 H2O + 2 NAD+ + 2,3-diketo-5-methylthio-1-phosphopentane => Formate + 4 H+ + 2 NADH + Phosphate + 2-keto-4-methylthiobutyrate in the cytosol. 2,3-diketo-5-methylthio-1-phosphopentane degradation reaction, no gene assigned.
- 2 ATP + L-Glutamine + H2O + Bicarbonate => 2 ADP + Carbamoyl phosphate + L-Glutamate + 2 H+ + Phosphate in the cytosol. Carbamoyl-phosphate synthase (glutamine-hydrolysing) (EC 6.3.5.5), encoded by WP_066919820.1 or WP_083537191.1 or (WP_066919820.1 and WP_083537191.1).
- Carbamoyl phosphate + Ornithine <=> L-Citrulline + H+ + Phosphate in the cytosol. Ornithine carbamoyltransferase (EC 2.1.3.3), encoded by WP_066922141.1.
- L-Aspartate + ATP + L-Citrulline => AMP + N(omega)-(L-Arginino)succinate + H+ + Diphosphate in the cytosol. Argininosuccinate synthase (EC 6.3.4.5), encoded by WP_066922136.1.
- N(omega)-(L-Arginino)succinate <=> L-Arginine + Fumarate in the cytosol. Argininosuccinate lyase (EC 4.3.2.1), encoded by WP_066922145.1.
- L-Arginine + H+ => Agmatine + CO2 in the cytosol. Arginine decarboxylase (EC 4.1.1.19), encoded by WP_066918141.1.
- Agmatine + H2O => Putrescine + Urea in the cytosol. Agmatinase (EC 3.5.3.11), encoded by WP_066921209.1.
- H+ + NADH + Succinic semialdehyde <=> Gamma-hydroxybutyrate + NAD+ in the cytosol. Gamma-hydroxybutyrate dehydrogenase (NADH) (EC 1.1.1.61), encoded by WP_066918849.1.
- Ornithine => Ammonium + L-Proline in the cytosol. Ornithine cyclodeaminase (EC 4.3.1.12), encoded by WP_066922921.1.
- H+ + Ornithine => CO2 + Putrescine in the cytosol. Ornithine Decarboxylase (EC 4.1.1.17), encoded by WP_083537182.1.
- H2O + NAD+ + Succinic semialdehyde => 2 H+ + NADH + Succinate in the cytosol. Succinate-semialdehyde dehydrogenase (NAD) (EC 1.2.1.24), encoded by WP_066921410.1.
- H2O + NADP+ + Succinic semialdehyde => 2 H+ + NADPH + Succinate in the cytosol. Succinate-semialdehyde dehydrogenase (NADP) (EC 1.2.1.79), encoded by WP_066921410.1 or WP_066921795.1.